Organism: Homo sapiens

Components:
1. CAPRIN1 (Caprin-1, UniProt Q14444)
2. USP10 (Ubiquitin carboxyl-terminal hydrolase 10, UniProt Q14694)
3. G3BP2 (Ras GTPase-activating protein-binding protein 2, UniProt Q9UN86)

hu.MAP: huMAP3_02784.1
Evidence: machine learning method evidence used in automatic assertion (ECO:0008004)

Complex: Predicted complex CAPRIN1-G3BP2-USP10
Complex Portal accession: CPX-12223